Organism: Homo sapiens

Predicted complexes listed under this subunit:
1. [this subunit], SLC25A44 [hu.MAP3]
2. CES2, [this subunit], ANKRD9 [hu.MAP3]
3. CES2, [this subunit], ANKRD9, SNX13 [hu.MAP3]
4. [this subunit], TMPRSS11A, TMEM70, ACSS1 [hu.MAP3]
5. UGDH, [this subunit], PHYKPL, GRPEL2, ANKRD9 [hu.MAP2]
6. UBA6, PDE8B, [this subunit], DDX53, ANKRD9, SLC25A44 [hu.MAP]

Subunit: IMPDH2